L-glutamate degradation IX (via 4-aminobutanoate)

Organism: Carica papaya
Source: PapayaCyc enzyme list, placed on PMN pathways by enzyme name (computationally predicted pathway/genome database)

Steps:
1. L-glutamate + H+ => 4-aminobutanoate + CO2 (EC 4.1.1.15; GLUTDECARBOX-RXN)
   enzyme: glutamate decarboxylase A, encoded by evm.TU.contig_31465, evm.TU.contig_32361, EVM.TU.SUPERCONTIG_7.144, EVM.TU.SUPERCONTIG_2.75

Genes (4): evm.TU.contig_31465, evm.TU.contig_32361, EVM.TU.SUPERCONTIG_7.144, EVM.TU.SUPERCONTIG_2.75

Identifier: PWY0-1305
Synonyms: glutamate dependent acid resistance; L-glutamate degradation IX (via 4-aminobutyrate)
Pathway class: Acid Resistance; L-glutamate Degradation
Evidence in the reference record: experimental
